Minicystis-rosea (paromita98/RECONSTRUCTION-OF-GENOME-SCALE-METABOLIC-MODEL): fatty acid biosynthesis initiation (type I)
Organism: Minicystis rosea
35 reactions and 32 genes.

reaction | equation | compartment | EC | gene rule | PMID
Acetyl-CoA:carbon-dioxide ligase (ADP-forming) | ATP + H2CO3 + Acetyl-CoA => H+ + ADP + Phosphate + Malonyl-CoA | cytosol | 6.4.1.2 | (NZ_CP016211_1_10719149_10720078 or NZ_CP016211_1_14590017_14588503 or NZ_CP016211_1_15134929_15133595 or NZ_CP016211_1_2610390_2608888 or NZ_CP016211_1_9509500_9507977) and NZ_CP016211_1_2266481_2265672 and (NZ_CP016211_1_2267308_2266496 or NZ_CP016211_1_7472481_7471645) | -
Malonyl-CoA:[acyl-carrier-protein] S-malonyltransferase | Malonyl-CoA + ACP => CoA + Malonyl-acyl-carrierprotein- | cytosol | 2.3.1.86 | NZ_CP016211_1_13304001_13305551 or NZ_CP016211_1_13551650_13550145 or NZ_CP016211_1_3178756_3177104 or NZ_CP016211_1_5282130_5280631 or NZ_CP016211_1_8035431_8036960 or NZ_CP016211_1_8438867_8440465 or NZ_CP016211_1_9373393_9375018 | -
Octanoyl-[acyl-carrier protein]:malonyl-[acyl-carrier-protein] C-acyltransferase (decarboxylating) | H+ + Octanoyl-ACP + Malonyl-acyl-carrierprotein- => CO2 + 3-oxodecanoyl-acp + ACP | cytosol | 2.3.1.86 | NZ_CP016211_1_13304001_13305551 or NZ_CP016211_1_13551650_13550145 or NZ_CP016211_1_13983376_13982402 or NZ_CP016211_1_3178756_3177104 or NZ_CP016211_1_3443720_3442746 or NZ_CP016211_1_5282130_5280631 or NZ_CP016211_1_5654920_5653655 or NZ_CP016211_1_5961538_5960567 or NZ_CP016211_1_8035431_8036960 or NZ_CP016211_1_8438867_8440465 or NZ_CP016211_1_9373393_9375018 | -
(3R)-3-Hydroxydecanoyl-[acyl-carrier-protein]:NADP+ oxidoreductase | H+ + NADPH + 3-oxodecanoyl-acp => NADP + (R)-3-Hydroxydecanoyl-[acyl-carrier protein] | cytosol | 2.3.1.86 | NZ_CP016211_1_13304001_13305551 or NZ_CP016211_1_13551650_13550145 or NZ_CP016211_1_3178756_3177104 or NZ_CP016211_1_3427563_3426823 or NZ_CP016211_1_5282130_5280631 or NZ_CP016211_1_8035431_8036960 or NZ_CP016211_1_8438867_8440465 or NZ_CP016211_1_9373393_9375018 | -
(3R)-3-Hydroxybutanoyl-[acyl-carrier-protein] hydro-lyase | (R)-3-Hydroxydecanoyl-[acyl-carrier protein] <=> H2O + (2E)-Decenoyl-[acp] | cytosol | 2.3.1.86 | NZ_CP016211_1_13304001_13305551 or NZ_CP016211_1_13551650_13550145 or NZ_CP016211_1_3178756_3177104 or NZ_CP016211_1_5282130_5280631 or NZ_CP016211_1_8035431_8036960 or NZ_CP016211_1_8438867_8440465 or NZ_CP016211_1_9373393_9375018 | -
Decanoyl-[acyl-carrier protein]:malonyl-CoA C-acyltransferase(decarboxylating, oxoacyl- and enoyl-reducing) | H+ + NADH + (2E)-Decenoyl-[acp] => NAD + Decanoyl-ACP | cytosol | 2.3.1.86 | NZ_CP016211_1_13304001_13305551 or NZ_CP016211_1_13551650_13550145 or NZ_CP016211_1_3178756_3177104 or NZ_CP016211_1_5282130_5280631 or NZ_CP016211_1_8035431_8036960 or NZ_CP016211_1_8438867_8440465 or NZ_CP016211_1_9373393_9375018 | -
Decanoyl-[acyl-carrier protein]:malonyl-[acyl-carrier-protein] C-acyltransferase (decarboxylating) | H+ + Decanoyl-ACP + Malonyl-acyl-carrierprotein- => CO2 + 3-oxododecanoyl-acp + ACP | cytosol | 2.3.1.86 | NZ_CP016211_1_13304001_13305551 or NZ_CP016211_1_13551650_13550145 or NZ_CP016211_1_13983376_13982402 or NZ_CP016211_1_3178756_3177104 or NZ_CP016211_1_3443720_3442746 or NZ_CP016211_1_5282130_5280631 or NZ_CP016211_1_5654920_5653655 or NZ_CP016211_1_5961538_5960567 or NZ_CP016211_1_8035431_8036960 or NZ_CP016211_1_8438867_8440465 or NZ_CP016211_1_9373393_9375018 | -
(3R)-3-Hydroxydodecanoyl-[acyl-carrier-protein]:NADP+ oxidoreductase | NADP + D-3-Hydroxydodecanoyl-[acp] <=> H+ + NADPH + 3-oxododecanoyl-acp | cytosol | 2.3.1.86 | NZ_CP016211_1_13304001_13305551 or NZ_CP016211_1_13551650_13550145 or NZ_CP016211_1_3178756_3177104 or NZ_CP016211_1_3427563_3426823 or NZ_CP016211_1_5282130_5280631 or NZ_CP016211_1_8035431_8036960 or NZ_CP016211_1_8438867_8440465 or NZ_CP016211_1_9373393_9375018 | -
acetyl-CoA:[acyl-carrier-protein] S-acetyltransferase | Acetyl-CoA + ACP <=> CoA + Acetyl-ACP | cytosol | 2.3.1.38 | (NZ_CP016211_1_11092982_11086092 or NZ_CP016211_1_3306683_3299469 or NZ_CP016211_1_3312991_3306824 or NZ_CP016211_1_3319440_3313033 or NZ_CP016211_1_3332032_3324326 or NZ_CP016211_1_3343126_3335324 or NZ_CP016211_1_3352576_3345668 or NZ_CP016211_1_946471_955791 or NZ_CP016211_1_958996_968469) and (NZ_CP016211_1_11097479_11094462 or NZ_CP016211_1_11100772_11097758 or NZ_CP016211_1_3324271_3321116) | -
Acyl-[acyl-carrier-protein]:malonyl-[acyl-carrier-protein] C-acyltransferase (decarboxylating) | H+ + Malonyl-acyl-carrierprotein- + Acetyl-ACP => CO2 + Acetoacetyl-ACP + ACP | cytosol | 2.3.1.86 | NZ_CP016211_1_13304001_13305551 or NZ_CP016211_1_13551650_13550145 or NZ_CP016211_1_13983376_13982402 or NZ_CP016211_1_3178756_3177104 or NZ_CP016211_1_3443720_3442746 or NZ_CP016211_1_5282130_5280631 or NZ_CP016211_1_5654920_5653655 or NZ_CP016211_1_5961538_5960567 or NZ_CP016211_1_8035431_8036960 or NZ_CP016211_1_8438867_8440465 or NZ_CP016211_1_9373393_9375018 | -
(3R)-3-Hydroxybutanoyl-[acyl-carrier protein]:NADP+ oxidoreductase | NADP + (R)-3-Hydroxybutanoyl-[acyl-carrier protein] <=> H+ + NADPH + Acetoacetyl-ACP | cytosol | 2.3.1.86 | NZ_CP016211_1_13304001_13305551 or NZ_CP016211_1_13551650_13550145 or NZ_CP016211_1_3178756_3177104 or NZ_CP016211_1_3427563_3426823 or NZ_CP016211_1_5282130_5280631 or NZ_CP016211_1_8035431_8036960 or NZ_CP016211_1_8438867_8440465 or NZ_CP016211_1_9373393_9375018 | -
Decanoyl-[acyl-carrier protein]:malonyl-CoA C-acyltransferase(decarboxylating, oxoacyl- and enoyl-reducing and thioester-hydrolysing) | H+ + NADPH + (2E)-Decenoyl-[acp] => NADP + Decanoyl-ACP | cytosol | 2.3.1.86, 2.3.1.85 | NZ_CP016211_1_13304001_13305551 or NZ_CP016211_1_13551650_13550145 or NZ_CP016211_1_3178756_3177104 or NZ_CP016211_1_5282130_5280631 or NZ_CP016211_1_8035431_8036960 or NZ_CP016211_1_8438867_8440465 or NZ_CP016211_1_9373393_9375018 | -
Tetradecanoyl-[acyl-carrier protein]:malonyl-[acyl-carrier-protein] C-acyltransferase (decarboxylating) | H+ + Myristoyl-ACP + Malonyl-acyl-carrierprotein- => CO2 + 3-oxohexadecanoyl-acp + ACP | cytosol | 2.3.1.86 | NZ_CP016211_1_13304001_13305551 or NZ_CP016211_1_13551650_13550145 or NZ_CP016211_1_13983376_13982402 or NZ_CP016211_1_3178756_3177104 or NZ_CP016211_1_3443720_3442746 or NZ_CP016211_1_5282130_5280631 or NZ_CP016211_1_5654920_5653655 or NZ_CP016211_1_5961538_5960567 or NZ_CP016211_1_8035431_8036960 or NZ_CP016211_1_8438867_8440465 or NZ_CP016211_1_9373393_9375018 | -
(3R)-3-Hydroxypalmitoyl-[acyl-carrier-protein]:NADP+ oxidoreductase | NADP + R-3-hydroxypalmitoyl-acyl-carrierprotein- <=> H+ + NADPH + 3-oxohexadecanoyl-acp | cytosol | 2.3.1.86 | NZ_CP016211_1_13304001_13305551 or NZ_CP016211_1_13551650_13550145 or NZ_CP016211_1_3178756_3177104 or NZ_CP016211_1_3427563_3426823 or NZ_CP016211_1_5282130_5280631 or NZ_CP016211_1_8035431_8036960 or NZ_CP016211_1_8438867_8440465 or NZ_CP016211_1_9373393_9375018 | -
dodecanoyl-[acyl-carrier-protein]:malonyl-[acyl-carrier-protein] C-acyltransferase (decarboxylating) | H+ + Dodecanoyl-ACP + Malonyl-acyl-carrierprotein- => CO2 + 3-oxotetradecanoyl-acp + ACP | cytosol | 2.3.1.86 | NZ_CP016211_1_13304001_13305551 or NZ_CP016211_1_13551650_13550145 or NZ_CP016211_1_13983376_13982402 or NZ_CP016211_1_3178756_3177104 or NZ_CP016211_1_3443720_3442746 or NZ_CP016211_1_5282130_5280631 or NZ_CP016211_1_5654920_5653655 or NZ_CP016211_1_5961538_5960567 or NZ_CP016211_1_8035431_8036960 or NZ_CP016211_1_8438867_8440465 or NZ_CP016211_1_9373393_9375018 | -
(3R)-3-Hydroxytetradecanoyl-[acyl-carrier-protein]:NADP+ oxidoreductase | NADP + HMA <=> H+ + NADPH + 3-oxotetradecanoyl-acp | cytosol | 2.3.1.86 | NZ_CP016211_1_13304001_13305551 or NZ_CP016211_1_13551650_13550145 or NZ_CP016211_1_3178756_3177104 or NZ_CP016211_1_3427563_3426823 or NZ_CP016211_1_5282130_5280631 or NZ_CP016211_1_8035431_8036960 or NZ_CP016211_1_8438867_8440465 or NZ_CP016211_1_9373393_9375018 | -
butyryl-[acyl-carrier protein]:malonyl-[acyl-carrier-protein] C-acyltransferase (decarboxylating) | H+ + Butyryl-ACP + Malonyl-acyl-carrierprotein- => CO2 + 3-Oxohexanoyl-[acp] + ACP | cytosol | 2.3.1.86 | NZ_CP016211_1_13304001_13305551 or NZ_CP016211_1_13551650_13550145 or NZ_CP016211_1_13983376_13982402 or NZ_CP016211_1_3178756_3177104 or NZ_CP016211_1_3443720_3442746 or NZ_CP016211_1_5282130_5280631 or NZ_CP016211_1_5654920_5653655 or NZ_CP016211_1_5961538_5960567 or NZ_CP016211_1_8035431_8036960 or NZ_CP016211_1_8438867_8440465 or NZ_CP016211_1_9373393_9375018 | -
(3R)-3-Hydroxyhexanoyl-[acyl-carrier-protein]:NADP+ oxidoreductase | NADP + D-3-Hydroxyhexanoyl-[acp] <=> H+ + NADPH + 3-Oxohexanoyl-[acp] | cytosol | 2.3.1.86 | NZ_CP016211_1_13304001_13305551 or NZ_CP016211_1_13551650_13550145 or NZ_CP016211_1_3178756_3177104 or NZ_CP016211_1_3427563_3426823 or NZ_CP016211_1_5282130_5280631 or NZ_CP016211_1_8035431_8036960 or NZ_CP016211_1_8438867_8440465 or NZ_CP016211_1_9373393_9375018 | -
hexanoyl-[acyl-carrier protein]:malonyl-[acyl-carrier-protein] C-acyltransferase (decarboxylating) | H+ + Hexanoyl-ACP + Malonyl-acyl-carrierprotein- => CO2 + 3-oxooctanoyl-acp + ACP | cytosol | 2.3.1.86 | NZ_CP016211_1_13304001_13305551 or NZ_CP016211_1_13551650_13550145 or NZ_CP016211_1_13983376_13982402 or NZ_CP016211_1_3178756_3177104 or NZ_CP016211_1_3443720_3442746 or NZ_CP016211_1_5282130_5280631 or NZ_CP016211_1_5654920_5653655 or NZ_CP016211_1_5961538_5960567 or NZ_CP016211_1_8035431_8036960 or NZ_CP016211_1_8438867_8440465 or NZ_CP016211_1_9373393_9375018 | -
(3R)-3-Hydroxyoctanoyl-[acyl-carrier-protein]:NADP+ oxidoreductase | NADP + (R)-3-Hydroxyoctanoyl-[acyl-carrier protein] <=> H+ + NADPH + 3-oxooctanoyl-acp | cytosol | 2.3.1.86 | NZ_CP016211_1_13304001_13305551 or NZ_CP016211_1_13551650_13550145 or NZ_CP016211_1_3178756_3177104 or NZ_CP016211_1_3427563_3426823 or NZ_CP016211_1_5282130_5280631 or NZ_CP016211_1_8035431_8036960 or NZ_CP016211_1_8438867_8440465 or NZ_CP016211_1_9373393_9375018 | -
Butyryl-[acyl-carrier protein]:malonyl-CoA C-acyltransferase(decarboxylating, oxoacyl- and enoyl-reducing) | H+ + NADH + But-2-enoyl-[acyl-carrier protein] => NAD + Butyryl-ACP | cytosol | 2.3.1.86 | NZ_CP016211_1_13304001_13305551 or NZ_CP016211_1_13551650_13550145 or NZ_CP016211_1_3178756_3177104 or NZ_CP016211_1_5282130_5280631 or NZ_CP016211_1_8035431_8036960 or NZ_CP016211_1_8438867_8440465 or NZ_CP016211_1_9373393_9375018 | -
Dodecanoyl-[acyl-carrier protein]:malonyl-CoA C-acyltransferase(decarboxylating, oxoacyl- and enoyl-reducing) | H+ + NADH + (2E)-Dodecenoyl-[acp] => NAD + Dodecanoyl-ACP | cytosol | 2.3.1.86 | NZ_CP016211_1_13304001_13305551 or NZ_CP016211_1_13551650_13550145 or NZ_CP016211_1_3178756_3177104 or NZ_CP016211_1_5282130_5280631 or NZ_CP016211_1_8035431_8036960 or NZ_CP016211_1_8438867_8440465 or NZ_CP016211_1_9373393_9375018 | -
(3R)-3-Hydroxybutanoyl-[acyl-carrier-protein] hydro-lyase | D-3-Hydroxyhexanoyl-[acp] <=> H2O + (2E)-Hexenoyl-[acp] | cytosol | 2.3.1.86 | NZ_CP016211_1_13304001_13305551 or NZ_CP016211_1_13551650_13550145 or NZ_CP016211_1_3178756_3177104 or NZ_CP016211_1_5282130_5280631 or NZ_CP016211_1_8035431_8036960 or NZ_CP016211_1_8438867_8440465 or NZ_CP016211_1_9373393_9375018 | -
Hexanoyl-[acyl-carrier protein]:malonyl-CoA C-acyltransferase(decarboxylating, oxoacyl- and enoyl-reducing) | H+ + NADH + (2E)-Hexenoyl-[acp] => NAD + Hexanoyl-ACP | cytosol | 2.3.1.86 | NZ_CP016211_1_13304001_13305551 or NZ_CP016211_1_13551650_13550145 or NZ_CP016211_1_3178756_3177104 or NZ_CP016211_1_5282130_5280631 or NZ_CP016211_1_8035431_8036960 or NZ_CP016211_1_8438867_8440465 or NZ_CP016211_1_9373393_9375018 | -
Hexanoyl-[acyl-carrier protein]:oxoacyl- and enoyl-reducing and thioester-hydrolysing) | H+ + NADPH + (2E)-Hexenoyl-[acp] => NADP + Hexanoyl-ACP | cytosol | 2.3.1.86, 2.3.1.85 | NZ_CP016211_1_13304001_13305551 or NZ_CP016211_1_13551650_13550145 or NZ_CP016211_1_3178756_3177104 or NZ_CP016211_1_5282130_5280631 or NZ_CP016211_1_8035431_8036960 or NZ_CP016211_1_8438867_8440465 or NZ_CP016211_1_9373393_9375018 | -
(3R)-3-Hydroxypalmitoyl-[acyl-carrier-protein] hydro-lyase | R-3-hydroxypalmitoyl-acyl-carrierprotein- <=> H2O + (2E)-Hexadecenoyl-[acp] | cytosol | 2.3.1.86 | NZ_CP016211_1_13304001_13305551 or NZ_CP016211_1_13551650_13550145 or NZ_CP016211_1_3178756_3177104 or NZ_CP016211_1_5282130_5280631 or NZ_CP016211_1_8035431_8036960 or NZ_CP016211_1_8438867_8440465 or NZ_CP016211_1_9373393_9375018 | -
Hexadecanoyl-[acyl-carrier protein]:malonyl-CoA C-acyltransferase(decarboxylating, oxoacyl- and enoyl-reducing) | H+ + NADH + (2E)-Hexadecenoyl-[acp] => NAD + hexadecanoyl-acp | cytosol | 2.3.1.86 | NZ_CP016211_1_13304001_13305551 or NZ_CP016211_1_13551650_13550145 or NZ_CP016211_1_3178756_3177104 or NZ_CP016211_1_5282130_5280631 or NZ_CP016211_1_8035431_8036960 or NZ_CP016211_1_8438867_8440465 or NZ_CP016211_1_9373393_9375018 | -
Hexadecanoyl-[acyl-carrier protein:malonyl-CoA C-acyltransferase(decarboxylating, oxoacyl- and enoyl-reducing and thioester-hydrolysing) | H+ + NADPH + (2E)-Hexadecenoyl-[acp] => NADP + hexadecanoyl-acp | cytosol | 2.3.1.86, 2.3.1.85 | NZ_CP016211_1_13304001_13305551 or NZ_CP016211_1_13551650_13550145 or NZ_CP016211_1_3178756_3177104 or NZ_CP016211_1_5282130_5280631 or NZ_CP016211_1_8035431_8036960 or NZ_CP016211_1_8438867_8440465 or NZ_CP016211_1_9373393_9375018 | -
(3R)-3-Hydroxybutanoyl-[acyl-carrier-protein] hydro-lyase | (R)-3-Hydroxyoctanoyl-[acyl-carrier protein] => H2O + (2E)-Octenoyl-[acp] | cytosol | 2.3.1.86 | NZ_CP016211_1_13304001_13305551 or NZ_CP016211_1_13551650_13550145 or NZ_CP016211_1_3178756_3177104 or NZ_CP016211_1_5282130_5280631 or NZ_CP016211_1_8035431_8036960 or NZ_CP016211_1_8438867_8440465 or NZ_CP016211_1_9373393_9375018 | -
Octanoyl-[acyl-carrier protein]:malonyl-CoA C-acyltransferase(decarboxylating, oxoacyl- and enoyl-reducing) | H+ + NADH + (2E)-Octenoyl-[acp] => NAD + Octanoyl-ACP | cytosol | 2.3.1.86 | NZ_CP016211_1_13304001_13305551 or NZ_CP016211_1_13551650_13550145 or NZ_CP016211_1_3178756_3177104 or NZ_CP016211_1_5282130_5280631 or NZ_CP016211_1_8035431_8036960 or NZ_CP016211_1_8438867_8440465 or NZ_CP016211_1_9373393_9375018 | -
Octanoyl-[acyl-carrier protein]:malonyl-CoA C-acyltransferase(decarboxylating, oxoacyl- and enoyl-reducing and thioester-hydrolysing) | H+ + NADPH + (2E)-Octenoyl-[acp] => NADP + Octanoyl-ACP | cytosol | 2.3.1.86, 2.3.1.85 | NZ_CP016211_1_13304001_13305551 or NZ_CP016211_1_13551650_13550145 or NZ_CP016211_1_3178756_3177104 or NZ_CP016211_1_5282130_5280631 or NZ_CP016211_1_8035431_8036960 or NZ_CP016211_1_8438867_8440465 or NZ_CP016211_1_9373393_9375018 | -
(3R)-3-Hydroxypalmitoyl-[acyl-carrier-protein] hydro-lyase | HMA <=> H2O + (2E)-Tetradecenoyl-[acp] | cytosol | 2.3.1.86 | NZ_CP016211_1_13304001_13305551 or NZ_CP016211_1_13551650_13550145 or NZ_CP016211_1_3178756_3177104 or NZ_CP016211_1_5282130_5280631 or NZ_CP016211_1_8035431_8036960 or NZ_CP016211_1_8438867_8440465 or NZ_CP016211_1_9373393_9375018 | -
Tetradecanoyl-[acyl-carrier protein]:malonyl-CoA C-acyltransferase(decarboxylating, oxoacyl- and enoyl-reducing) | H+ + NADH + (2E)-Tetradecenoyl-[acp] => NAD + Myristoyl-ACP | cytosol | 2.3.1.86 | NZ_CP016211_1_13304001_13305551 or NZ_CP016211_1_13551650_13550145 or NZ_CP016211_1_3178756_3177104 or NZ_CP016211_1_5282130_5280631 or NZ_CP016211_1_8035431_8036960 or NZ_CP016211_1_8438867_8440465 or NZ_CP016211_1_9373393_9375018 | -
Tetradecanoyl-[acyl-carrier protein]:malonyl-CoA C-acyltransferase(decarboxylating, oxoacyl- and enoyl-reducing and thioester-hydrolysing) | H+ + NADPH + (2E)-Tetradecenoyl-[acp] => NADP + Myristoyl-ACP | cytosol | 2.3.1.86, 2.3.1.85 | NZ_CP016211_1_13304001_13305551 or NZ_CP016211_1_13551650_13550145 or NZ_CP016211_1_3178756_3177104 or NZ_CP016211_1_5282130_5280631 or NZ_CP016211_1_8035431_8036960 or NZ_CP016211_1_8438867_8440465 or NZ_CP016211_1_9373393_9375018 | -
Dodecanoyl-[acyl-carrier protein]: malonyl-CoA C-acyltransferase(decarboxylating, oxoacyl- and enoyl-reducing and thioester-hydrolysing) | H+ + NADPH + (2E)-Dodecenoyl-[acp] => NADP + Dodecanoyl-ACP | cytosol | 2.3.1.86, 2.3.1.85 | NZ_CP016211_1_13304001_13305551 or NZ_CP016211_1_13551650_13550145 or NZ_CP016211_1_3178756_3177104 or NZ_CP016211_1_5282130_5280631 or NZ_CP016211_1_8035431_8036960 or NZ_CP016211_1_8438867_8440465 or NZ_CP016211_1_9373393_9375018 | -